# Glycerophospholipid metabolism - Pollutimonas thiosulfatoxidans
KEGG pathway pus00564
Organism: Pollutimonas thiosulfatoxidans (Prokaryotes > Bacteria > Betaproteobacteria > Pollutimonas)
Genes are placed on KEGG's reference pathway by orthology. The organism may not use every step.
Only part of this genome's gene assignments is listed here.
Class: Metabolism > Lipid metabolism

Reactions:
* CDP-diacylglycerol => Phosphatidylserine. CDP-diacylglycerol + L-Serine <=> CMP + Phosphatidylserine (R01800, EC 2.7.8.8). Catalysed by CDP-diacylglycerol---serine O-phosphatidyltransferase: pssA (CKA81_01825).
* sn-Glycerol 3-phosphate <=> Glycerone phosphate. sn-Glycerol 3-phosphate + NAD+ <=> Glycerone phosphate + NADH + H+ (R00842, EC 1.1.1.94). Catalysed by glycerol-3-phosphate dehydrogenase (NAD(P)+): CKA81_15840.
* 1-Acyl-sn-glycerol 3-phosphate => Phosphatidate. Phosphatidate + CoA <=> 1-Acyl-sn-glycerol 3-phosphate + Acyl-CoA (R02241, EC 2.3.1.51). Catalysed by 1-acyl-sn-glycerol-3-phosphate acyltransferase: CKA81_09550.
* sn-Glycerol 3-phosphate <=> Glycerone phosphate. sn-Glycerol 3-phosphate + NADP+ <=> Glycerone phosphate + NADPH + H+ (R00844, EC 1.1.1.94). Catalysed by glycerol-3-phosphate dehydrogenase (NAD(P)+): CKA81_15840.
* CDP-diacylglycerol => Phosphatidylglycerophosphate. CDP-diacylglycerol + sn-Glycerol 3-phosphate <=> CMP + Phosphatidylglycerophosphate (R01801, EC 2.7.8.5). Catalysed by CDP-diacylglycerol---glycerol-3-phosphate 3-phosphatidyltransferase: pgsA (CKA81_07060).
* Phosphatidylglycerophosphate => Phosphatidylglycerol. Phosphatidylglycerophosphate + H2O <=> Phosphatidylglycerol + Orthophosphate (R02029, EC 3.1.3.27). Catalysed by phosphatidylglycerophosphatase A: CKA81_10180.
* Phosphatidylglycerol => Cardiolipin. 2 Phosphatidylglycerol <=> Cardiolipin + Glycerol (R07390, EC 2.7.8.-). Catalysed by cardiolipin synthase A/B: CKA81_06245, CKA81_09095.

Modules complete in this genome:
* Phosphatidylethanolamine (PE) biosynthesis, PA => PS => PE (M00093)
